EMBL GEMs Riemerella columbina DSM 16469: genome-scale metabolic model of Riemerella columbina DSM 16469
Built automatically with CarveMe from the RefSeq genome (Machado et al. 2018, PMID 30192979).

The model has 1188 reactions, 910 metabolites and 396 genes. Metabolites by compartment: cytosol 648, periplasm 145, extracellular space 117.
The model file names no subsystems; reactions are grouped by the subsystem or pathway that their identifiers have in BiGG, VMH, KEGG or MetaCyc, so a group may be only a fragment of its pathway.

Subsystems (reactions, genes):
- Cell Envelope Biosynthesis: 117, 30
- Exchange and demand reactions: 116, 0
- Cofactor and Prosthetic Group Biosynthesis: 90, 73
- Nucleotide Salvage Pathway: 87, 33
- Transport, Inner Membrane: 79, 15
- Glycerophospholipid metabolism: 69, 6
- Transport, Outer Membrane Porin: 61, 5
- Membrane Lipid Metabolism: 44, 19
- Transport: 34, 14
- Transport, extracellular: 34, 10
- Alternate Carbon Metabolism: 31, 21
- Purine and Pyrimidine Biosynthesis: 22, 17
- Inorganic Ion Transport and Metabolism: 20, 9
- Tyrosine, Tryptophan, and Phenylalanine Metabolism: 19, 18
- Transport, Outer Membrane: 18, 2
- Arginine and proline metabolism: 17, 13
- Glycolysis / Gluconeogenesis: 17, 20
- Lipopolysaccharide Biosynthesis / Recycling: 17, 14
- Lysine metabolism: 16, 8
- Murein Recycling: 16, 10
- Threonine and Lysine Metabolism: 13, 10
- Reactions with no subsystem: 13, 7
- Cysteine Metabolism: 12, 12
- Folate Metabolism: 11, 6
- Murein Biosynthesis: 10, 6
- Citric Acid Cycle: 9, 12
- Methionine Metabolism: 9, 7
- 4 hydroxyphenylacetate catabolism: 7, 1
- Valine, leucine, and isoleucine metabolism: 7, 3
- Lipids: 7, 7
- Pentose phosphate pathway: 7, 7
- Aromatic Compound degradation: 6, 1
- Alanine and Aspartate Metabolism: 6, 5
- Glycine and Serine Metabolism: 6, 7
- Oxidative Phosphorylation: 6, 5
- NAD Metabolism: 6, 6
- Tyrosine metabolism: 5, 4
- Histidine metabolism: 5, 5
- Nitrogen metabolism: 5, 3
- Amino acids and related molecules: 5, 2
- PHAs Metabolism: 4, 0
- Lysine biosynthesis: 4, 3
- Nucleotide Metabolism: 4, 4
- Amino Acid Metabolism: 4, 2
- Pyrimidine metabolism: 4, 3
- Valine, leucine and isoleucine degradation: 4, 2
- Glutamate metabolism: 4, 3
- Anaplerotic Reactions: 4, 5
- Fatty Acid Degradation: 3, 4
- Riboflavin metabolism: 3, 4
- Sterol Biosynthesis: 3, 1
- Fatty acid activation: 3, 2
- Energy Metabolism: 3, 1
- Central Metabolism: 3, 5
- Glycine, serine, alanine, and threonine metabolism: 3, 2
- Vitamins and Cofactor Biosynthesis: 2, 2
- TCA cycle: 2, 3
- Glycine, serine and threonine metabolism: 2, 1
- Polyprenyl Metabolism: 2, 1
- Galactose metabolism: 2, 0
- Methylglyoxal Metabolism: 2, 3
- Glutathione metabolism: 2, 1
- Fatty acid synthesis: 2, 2
- Biomass and maintenance functions: 2, 3
- Gluconeogenesis: 2, 1
- Respiration: 2, 2
- Pentose and glucuronate interconversions: 2, 0
- Ubiquinone and other terpenoid-quinone biosynthesis: 1, 1
- Urea cycle and metabolism of amino groups: 1, 0
- Pyruvate metabolism: 1, 1
- Nucleotides and nucleic acids: 1, 1
- Nucleotides: 1, 1
- IMP Biosynthesis: 1, 2
- Glycerolipid metabolism: 1, 1
- Phenylalanine, tyrosine and tryptophan biosynthesis: 1, 2
- Purine metabolism: 1, 1
- Folate biosynthesis: 1, 1
- Fatty Acid Metabolism: 1, 0
- Carbohydrates and related molecules: 1, 0
- One carbon pool by folate: 1, 2
- Membrane Metabolism: 1, 0
- Glucan Metabolism: 1, 0
- Glyoxylate Metabolism: 1, 0
- Calvin cycle/Pentose phosphate pathway: 1, 0
- Other Amino Acid Metabolism: 1, 1
- Butanoate metabolism: 1, 2
- Terpenoid backbone biosynthesis: 1, 1
- Fatty acid elongation: 1, 2
- Fructose and mannose metabolism: 1, 1
- 1 2 Propanediol Catabolism: 1, 0
- Nicotinate and nicotinamide metabolism: 1, 1
- Other: 1, 0
- Nitrite metabolism: 1, 1
- Photorespiration/Glyoxylate Degredation: 1, 0
- Alanine, aspartate and glutamate metabolism: 1, 0
- Phosphate and sulfur: 1, 1
- Lipopolysaccharide biosynthesis: 1, 1
- Cofactor and Prosthetic Group Metabolism: 1, 3
- Aromatic Compounds Degradation, Toluene Pathway: 1, 0

Biomass reaction Biomass reaction: 0.000215957 10-Formyltetrahydrofolate + 0.497466 L-Alanine + 0.000215957 S-Adenosyl-L-methionine + 0.286451 L-Arginine + 0.233442 L-Asparagine + 0.233442 L-Aspartate + 52.4155 ATP + 0.00504062 Calcium + 0.00504062 Chloride + 0.000557809 Coenzyme A + 9.68419e-05 Co2+ + 0.129292 CTP + 0.000686609 Cu2+ + 0.0886878 L-Cysteine + 0.0253397 DATP + 0.0261638 DCTP + 0.0261638 DGTP + 0.0253397 DTTP + 0.000215957 Flavin adenine dinucleotide oxidized + 0.00650293 Fe2+ + 0.00756142 Fe3+ + 0.254849 L-Glutamine + 0.254849 L-Glutamate + 0.59329 Glycine + 0.208303 GTP + 47.0666 H2O + 0.0917461 L-Histidine + 0.281354 L-Isoleucine + 0.189029 Potassium + 0.436303 L-Leucine + 0.332324 L-Lysine + 0.148832 L-Methionine + 0.00840103 Magnesium + 0.000215957 5,10-Methylenetetrahydrofolate + 0.000669178 Mn2+ + 9.68419e-05 Menaquinol 8 + 0.00177318 Nicotinamide adenine dinucleotide + 0.000432883 Nicotinamide adenine dinucleotide phosphate + 0.179414 L-Phenylalanine + 0.214074 L-Proline + 0.000215957 Pyridoxal 5'-phosphate + 0.000215957 Riboflavin + 0.208977 L-Serine + 0.004201 Sulfate + 0.000215957 5,6,7,8-Tetrahydrofolate + 0.000215957 Thiamine diphosphate + 0.245675 L-Threonine + 0.0550478 L-Tryptophan + 0.133541 L-Tyrosine + 0.0968419 Undecaprenyl-diphospho-N-acetylmuramoyl-(N-acetylglucosamine)-L-ala-D-glu-meso-2,6-diaminopimeloyl-D-ala-D-ala + 0.139553 UTP + 0.409798 L-Valine + 0.000330231 Zinc => 52.2462 ADP + 52.2462 H+ + 52.242 Phosphate + 0.749462 Diphosphate